A KEGG organism pathway
Organism: Marinomonas foliarum (Prokaryotes > Bacteria > other Gammaproteobacteria > Marinomonas)
Genes are placed on KEGG's reference pathway by orthology. The organism may not use every step.

Reactions
* Daidzin => Daidzein. Daidzin + H2O <=> Daidzein + beta-D-Glucose (R13051, EC 3.2.1.21). Catalysed by beta-glucosidase: JSY38_10145; beta-glucosidase: JSY38_08415.
* Genistin => Genistein. Genistin + H2O <=> Genistein + beta-D-Glucose (R13052, EC 3.2.1.21). Catalysed by beta-glucosidase: JSY38_10145; beta-glucosidase: JSY38_08415.
* Isoquercitrin => Quercetin. Isoquercitrin + H2O <=> Quercetin + beta-D-Glucose (R13065, EC 3.2.1.21). Catalysed by beta-glucosidase: JSY38_10145; beta-glucosidase: JSY38_08415.
* Naringenin 7-O-beta-D-glucoside => Naringenin. Naringenin 7-O-beta-D-glucoside + H2O <=> Naringenin + beta-D-Glucose (R13081, EC 3.2.1.21). Catalysed by beta-glucosidase: JSY38_10145; beta-glucosidase: JSY38_08415.

The pathway described above: Degradation of flavonoids - Marinomonas foliarum
KEGG pathway mfoi00946
Class: Metabolism > Biosynthesis of other secondary metabolites

Flavonoids are polyphenolic compounds with the C6-C3-C6 skeleton structure. Natural flavonoids, including their O-glycoside and C-glycoside forms, are synthesized as plant secondary metabolites and thus ubiquitously found in foods of plant origin. Because of the potential health benefits of dietary flavonoids, there has been much interest in characterizing the involvement of gut microbiome and identifying key metabolites and their interactions. For example, equol metabolized from soy products is known to have estrogenic activity.
